EMBL GEMs Actinomadura flavalba DSM 45200: Cysteine Metabolism
Organism: Actinomadura flavalba DSM 45200
11 reactions and 18 genes.
The model file names no subsystems; reactions are grouped by the subsystem or pathway that their identifiers have in BiGG, VMH, KEGG or MetaCyc, so a group may be only a fragment of its pathway.

- Cys-Gly + H2O → L-Cysteine + Glycine in the cytosol. Alanyl aminopeptidase (cys-gly) (EC 3.4.13.18), encoded by WP_018655523.1 or WP_018655606.1 or WP_033424345.1.
- L-Cysteine + H2O → Hydrogen sulfide + Ammonium + Pyruvate in the cytosol. Cysteine Desulfhydrase (EC 4.4.1.8), encoded by WP_018655482.1.
- O-Acetyl-L-serine + Hydrogen sulfide → Acetate + L-Cysteine + H+ in the cytosol. Cysteine synthase (EC 2.5.1.65), encoded by WP_018655807.1 or WP_018655847.1 or WP_033424769.1.
- L-Cysteine → L-Alanine + Sulfur in the cytosol. Cysteine desulfurase, encoded by WP_033424345.1.
- ATP + GTP + H2O + Sulfate → Adenosine 5'-phosphosulfate + GDP + Phosphate + Diphosphate in the cytosol. Sulfate adenyltransferase (EC 2.7.7.4), encoded by WP_018657600.1 or (WP_018656680.1 and WP_026313368.1).
- Adenosine 5'-phosphosulfate + ATP → ADP + H+ + 3'-Phosphoadenylyl sulfate in the cytosol. Adenylyl-sulfate kinase (EC 2.7.1.25), encoded by WP_018653342.1 or WP_018653352.1 or (WP_018656680.1 and WP_026313368.1).
- 3'-Phosphoadenylyl sulfate + Reduced thioredoxin → 2 H+ + Adenosine 3',5'-bisphosphate + Sulfite + Oxidized thioredoxin in the cytosol. Phosphoadenylyl-sulfate reductase (thioredoxin) (EC 1.8.4.8), encoded by WP_018654233.1 or WP_018657005.1 or WP_018657718.1.
- H2O + Adenosine 3',5'-bisphosphate → AMP + Phosphate in the cytosol. 3',5'-bisphosphate nucleotidase (EC 3.1.3.7), encoded by WP_033424013.1.
- Glutaredoxin (reduced) + 3'-Phosphoadenylyl sulfate → Glutaredoxin (oxidized) + 2 H+ + Adenosine 3',5'-bisphosphate + Sulfite in the cytosol. Phosphoadenylyl-sulfate reductase (glutaredoxin) (EC 1.8.4.8), encoded by WP_018658146.1.
- 2 Reduced glutathione + S-Sulfo-L-cysteine → L-Cysteine + Oxidized glutathione + H+ + Sulfite in the cytosol. S-sulfo-L-cysteine sulfite lyase, no gene assigned.
- Acetyl-CoA + L-Serine ⇌ O-Acetyl-L-serine + CoA in the cytosol. Serine O-acetyltransferase (EC 2.3.1.30), encoded by WP_018656539.1.

Genes: WP_018653342.1, WP_018653352.1, WP_018656680.1, WP_026313368.1, WP_018655523.1, WP_018655606.1, WP_033424345.1, WP_033424013.1, WP_018655482.1, WP_018655807.1, WP_018655847.1, WP_033424769.1, WP_018654233.1, WP_018657005.1, WP_018657718.1, WP_018658146.1, WP_018657600.1, WP_018656539.1